L-tryptophan biosynthesis in Tamaricihabitans halophyticus

Class: Amino-acid biosynthesis. Proteins placed by automatic annotation (unreviewed entries).

Sub-pathway: L-tryptophan from chorismate
Step 1 of 5: anthranilate synthase (EC 4.1.3.27). Genes: trpE (EV191_111153, A0A4R2QHU6)
  chorismate + L-glutamine = anthranilate + pyruvate + L-glutamate + H(+) [RHEA:21732]
Step 2 of 5: anthranilate phosphoribosyltransferase (EC 2.4.2.18). Genes: trpD (EV191_102306, A0A4R2R090)
  N-(5-phospho-beta-D-ribosyl)anthranilate + diphosphate = 5-phospho-alpha-D-ribose 1-diphosphate + anthranilate [RHEA:11768]
Step 4 of 5: indole-3-glycerol-phosphate synthase (EC 4.1.1.48). Genes: trpC (EV191_111151, A0A4V2SSS6)
  1-(2-carboxyphenylamino)-1-deoxy-D-ribulose 5-phosphate + H(+) = (1S,2R)-1-C-(indol-3-yl)glycerol 3-phosphate + CO2 + H2O [RHEA:23476]
Step 5 of 5: tryptophan synthase (EC 4.2.1.20). Genes: trpB (EV191_12925, A0A4R2PXC2), trpA (EV191_111149, A0A4R2QH81), trpB (EV191_111150, A0A4R2QLS3)
  (1S,2R)-1-C-(indol-3-yl)glycerol 3-phosphate + L-serine = D-glyceraldehyde 3-phosphate + L-tryptophan + H2O [RHEA:10532]
